Membrane Lipid Metabolism in Amycolatopsis australiensis DSM 44671
Subsystem of EMBL GEMs Amycolatopsis australiensis DSM 44671, a genome-scale metabolic model of Amycolatopsis australiensis DSM 44671. It holds 51 reactions and 40 genes.
The model file names no subsystems; reactions are grouped by the subsystem or pathway that their identifiers have in BiGG, VMH, KEGG or MetaCyc, so a group may be only a fragment of its pathway.

- Butanoyl-CoA + FAD <-> Crotonoyl-CoA + FADH2 in the cytosol. Acyl-CoA dehydrogenase (butanoyl-CoA) (EC 1.3.99.3), encoded by WP_072475464.1 or WP_072477043.1 or WP_072477663.1 or WP_072480534.1 or WP_072480589.1 or WP_072481698.1 or WP_072482154.1 or WP_084743271.1.
- (S)-3-Hydroxybutanoyl-CoA <-> Crotonoyl-CoA + H2O in the cytosol. 3-hydroxyacyl-CoA dehydratase (3-hydroxybutanoyl-CoA) (EC 4.2.1.55), encoded by WP_072478151.1 or WP_072478377.1 or WP_072479406.1 or WP_072479739.1 or WP_072480386.1 or WP_072481713.1 or WP_072482447.1.
- FAD + Hexanoyl-CoA (n-C6:0CoA) <-> FADH2 + Trans-Hex-2-enoyl-CoA in the cytosol. Acyl-CoA dehydrogenase (hexanoyl-CoA) (EC 1.3.99.3), encoded by WP_072475464.1 or WP_072477043.1 or WP_072477663.1 or WP_072480534.1 or WP_072480589.1 or WP_072481698.1 or WP_072482154.1 or WP_084743271.1.
- (S)-3-Hydroxyhexanoyl-CoA <-> H2O + Trans-Hex-2-enoyl-CoA in the cytosol. 3-hydroxyacyl-CoA dehydratase (3-hydroxyhexanoyl-CoA) (EC 4.2.1.74), encoded by WP_072478018.1 or WP_072478151.1 or WP_072478377.1 or WP_072479406.1 or WP_072479739.1 or WP_072480386.1 or WP_072481713.1 or WP_072482447.1.
- FAD + Octanoyl-CoA (n-C8:0CoA) <-> FADH2 + Trans-Oct-2-enoyl-CoA in the cytosol. Acyl-CoA dehydrogenase (octanoyl-CoA) (EC 1.3.99.3), encoded by WP_072475464.1 or WP_072477043.1 or WP_072477663.1 or WP_072480589.1 or WP_072481698.1 or WP_072482154.1 or WP_084743271.1.
- (S)-3-Hydroxyoctanoyl-CoA <-> H2O + Trans-Oct-2-enoyl-CoA in the cytosol. 3-hydroxyacyl-CoA dehydratase (3-hydroxyoctanoyl-CoA) (EC 4.2.1.74), encoded by WP_072478018.1 or WP_072478151.1 or WP_072478377.1 or WP_072479406.1 or WP_072479739.1 or WP_072480386.1 or WP_072481713.1 or WP_072482447.1.
- Dodecanoyl-CoA (n-C12:0CoA) + FAD -> Trans-Dodec-2-enoyl-CoA + FADH2 in the cytosol. Acyl-CoA dehydrogenase (dodecanoyl-CoA) (EC 1.3.99.3), encoded by WP_072475464.1 or WP_072477043.1 or WP_072477663.1 or WP_072480589.1 or WP_072481698.1 or WP_072482154.1 or WP_084743271.1.
- (S)-3-Hydroxydodecanoyl-CoA <-> Trans-Dodec-2-enoyl-CoA + H2O in the cytosol. 3-hydroxyacyl-CoA dehydratase (3-hydroxydodecanoyl-CoA) (EC 4.2.1.74), encoded by WP_072478151.1 or WP_072478377.1 or WP_072479406.1 or WP_072479739.1 or WP_072480386.1 or WP_072481713.1 or WP_072482447.1.
- FAD + Tetradecanoyl-CoA (n-C14:0CoA) <-> FADH2 + Trans-Tetradec-2-enoyl-CoA in the cytosol. Acyl-CoA dehydrogenase (tetradecanoyl-CoA) (EC 1.3.99.3), encoded by WP_072475464.1 or WP_072477043.1 or WP_072477663.1 or WP_072480589.1 or WP_072481698.1 or WP_072482154.1 or WP_084743271.1.
- Tetradecenoyl-CoA (n-C14:1CoA) <-> Trans-Tetradec-2-enoyl-CoA in the cytosol. 3-cis-2-trans-enoyl-CoA isomerase (EC 5.3.3.8), encoded by WP_072478151.1 or WP_072478377.1 or WP_072479406.1 or WP_072479739.1 or WP_072481713.1 or WP_072482447.1.
- (S)-3-Hydroxytetradecanoyl-CoA <-> H2O + Trans-Tetradec-2-enoyl-CoA in the cytosol. 3-hydroxyacyl-CoA dehydratase (3-hydroxytetradecanoyl-CoA) (EC 4.2.1.74), encoded by WP_072478018.1 or WP_072478151.1 or WP_072478377.1 or WP_072479406.1 or WP_072479739.1 or WP_072480386.1 or WP_072481713.1 or WP_072482447.1.
- FAD + Stearoyl-CoA (n-C18:0CoA) <-> FADH2 + Trans-Octadec-2-enoyl-CoA in the cytosol. Acyl-CoA dehydrogenase (octadecanoyl-CoA), encoded by WP_072475464.1 or WP_072477043.1 or WP_072477663.1 or WP_072480589.1 or WP_072481698.1 or WP_072482154.1 or WP_084743271.1.
- Octadecenoyl-CoA (n-C18:1CoA) <-> Trans-Octadec-2-enoyl-CoA in the cytosol. 3-cis-2-trans-enoyl-CoA isomerase (EC 5.3.3.8), encoded by WP_072478151.1 or WP_072478377.1 or WP_072479406.1 or WP_072479739.1 or WP_072481713.1 or WP_072482447.1.
- (S)-3-Hydroxyoctadecanoyl-CoA <-> H2O + Trans-Octadec-2-enoyl-CoA in the cytosol. 3-hydroxyacyl-CoA dehydratase (3-hydroxyoctadecanoyl-CoA) (EC 4.2.1.134), encoded by WP_072478151.1 or WP_072478377.1 or WP_072479406.1 or WP_072479739.1 or WP_072480386.1 or WP_072481713.1 or WP_072482447.1.
- Hexadecenoyl-CoA (n-C16:1CoA) <-> Trans-Hexadec-2-enoyl-CoA in the cytosol. 3-cis-2-trans-enoyl-CoA isomerase (EC 5.3.3.8), encoded by WP_072478151.1 or WP_072478377.1 or WP_072479406.1 or WP_072479739.1 or WP_072481713.1 or WP_072482447.1.
- FAD + Palmitoyl-CoA (n-C16:0CoA) <-> FADH2 + Trans-Hexadec-2-enoyl-CoA in the cytosol. Acyl-CoA dehydrogenase (hexadecanoyl-CoA) (EC 1.3.99.3), encoded by WP_072475464.1 or WP_072477043.1 or WP_072477663.1 or WP_072480589.1 or WP_072481698.1 or WP_072482154.1 or WP_084743271.1.
- (S)-3-Hydroxyhexadecanoyl-CoA <-> H2O + Trans-Hexadec-2-enoyl-CoA in the cytosol. 3-hydroxyacyl-CoA dehydratase (3-hydroxyhexadecanoyl-CoA) (EC 4.2.1.74), encoded by WP_072478018.1 or WP_072478151.1 or WP_072478377.1 or WP_072479406.1 or WP_072479739.1 or WP_072480386.1 or WP_072481713.1 or WP_072482447.1.
- 2 Acetyl-CoA <-> Acetoacetyl-CoA + CoA in the cytosol. Acetyl-CoA C-acetyltransferase (EC 2.3.1.9), encoded by WP_072476380.1 or WP_072478387.1 or WP_072478977.1 or WP_072480503.1 or WP_072481047.1 or WP_072481813.1 or WP_072482450.1.
- Acetoacetyl-CoA + H+ + NADH <-> (S)-3-Hydroxybutanoyl-CoA + NAD+ in the cytosol. 3-hydroxyacyl-CoA dehydrogenase (acetoacetyl-CoA) (EC 1.1.1.35), encoded by WP_072476705.1 or WP_072477739.1 or WP_072479618.1 or WP_072480386.1.
- (S)-3-Hydroxybutanoyl-CoA + NAD+ -> Acetoacetyl-CoA + H+ + NADH in the cytosol. 3-hydroxyacyl-CoA dehydrogenase (acetoacetyl-CoA) (EC 1.1.1.35), encoded by WP_072475249.1 or WP_072480386.1.
- Acetoacetyl-CoA + CoA -> 2 Acetyl-CoA in the cytosol. 3-ketoacyl-CoA thiolase (EC 2.3.1.9), encoded by WP_072478977.1 or WP_072481813.1.
- Acetyl-CoA + Butanoyl-CoA <-> 3-Oxohexanoyl-CoA + CoA in the cytosol. Acetyl-CoA C-acyltransferase (butanoyl-CoA) (r) (EC 2.3.1.9), encoded by WP_072476380.1 or WP_072478387.1 or WP_072478977.1 or WP_072481813.1.
- 3-Oxohexanoyl-CoA + H+ + NADH <-> (S)-3-Hydroxyhexanoyl-CoA + NAD+ in the cytosol. 3-hydroxyacyl-CoA dehydrogenase (3-oxohexanoyl-CoA) (EC 1.1.1.35), encoded by WP_072476705.1 or WP_072477739.1 or WP_072479618.1 or WP_072480386.1.
- (S)-3-Hydroxyhexanoyl-CoA + NAD+ -> 3-Oxohexanoyl-CoA + H+ + NADH in the cytosol. 3-hydroxyacyl-CoA dehydrogenase (3-oxohexanoyl-CoA) (EC 1.1.1.35), encoded by WP_072475249.1 or WP_072480386.1.
- Acetyl-CoA + Hexanoyl-CoA (n-C6:0CoA) <-> 3-Oxooctanoyl-CoA + CoA in the cytosol. Acetyl-CoA C-acyltransferase (hexanoyl-CoA) (r) (EC 2.3.1.9), encoded by WP_072476380.1 or WP_072478387.1 or WP_072478977.1 or WP_072481813.1.
- 3-Oxooctanoyl-CoA + H+ + NADH <-> (S)-3-Hydroxyoctanoyl-CoA + NAD+ in the cytosol. 3-hydroxyacyl-CoA dehydrogenase (3-oxooctanoyl-CoA) (EC 1.1.1.35), encoded by WP_072476705.1 or WP_072477739.1 or WP_072479618.1 or WP_072480386.1.
- (S)-3-Hydroxyoctanoyl-CoA + NAD+ -> 3-Oxooctanoyl-CoA + H+ + NADH in the cytosol. 3-hydroxyacyl-CoA dehydrogenase (3-oxooctanoyl-CoA) (EC 1.1.1.35), encoded by WP_072475249.1 or WP_072480386.1.
- Acetyl-CoA + Octanoyl-CoA (n-C8:0CoA) <-> 3-Oxodecanoyl-CoA + CoA in the cytosol. Acetyl-CoA C-acyltransferase (octanoyl-CoA) (r) (EC 2.3.1.9), encoded by WP_072476380.1 or WP_072478387.1 or WP_072478977.1 or WP_072481813.1.
- 3-Oxodecanoyl-CoA + H+ + NADH <-> (S)-3-Hydroxydecanoyl-CoA + NAD+ in the cytosol. 3-hydroxyacyl-CoA dehydrogenase (3-oxodecanoyl-CoA) (EC 1.1.1.35), encoded by WP_072476705.1 or WP_072477739.1 or WP_072479618.1 or WP_072480386.1.
- (S)-3-Hydroxydecanoyl-CoA <-> Trans-Dec-2-enoyl-CoA + H2O in the cytosol. 3-hydroxyacyl-CoA dehydratase (3-hydroxydecanoyl-CoA) (EC 4.2.1.74), encoded by WP_072478018.1 or WP_072478151.1 or WP_072478377.1 or WP_072479406.1 or WP_072479739.1 or WP_072480386.1 or WP_072481713.1 or WP_072482447.1.
- Decanoyl-CoA (n-C10:0CoA) + FAD <-> Trans-Dec-2-enoyl-CoA + FADH2 in the cytosol. Acyl-CoA dehydrogenase (decanoyl-CoA) (EC 1.3.99.3), encoded by WP_072475464.1 or WP_072477043.1 or WP_072477663.1 or WP_072480589.1 or WP_072481698.1 or WP_072482154.1 or WP_084743271.1.
- (S)-3-Hydroxydecanoyl-CoA + NAD+ -> 3-Oxodecanoyl-CoA + H+ + NADH in the cytosol. 3-hydroxyacyl-CoA dehydrogenase (3-oxodecanoyl-CoA) (EC 1.1.1.35), encoded by WP_072475249.1 or WP_072480386.1.
- Acetyl-CoA + Dodecanoyl-CoA (n-C12:0CoA) <-> 3-Oxotetradecanoyl-CoA + CoA in the cytosol. Acetyl-CoA C-acyltransferase (dodecanoyl-CoA) (r) (EC 2.3.1.9), encoded by WP_072476380.1 or WP_072478387.1 or WP_072478977.1 or WP_072481813.1.
- 3-Oxotetradecanoyl-CoA + H+ + NADH <-> (S)-3-Hydroxytetradecanoyl-CoA + NAD+ in the cytosol. 3-hydroxyacyl-CoA dehydrogenase (3-oxotetradecanoyl-CoA) (EC 1.1.1.35), encoded by WP_072476705.1 or WP_072477739.1 or WP_072479618.1 or WP_072480386.1.
- (S)-3-Hydroxytetradecanoyl-CoA + NAD+ -> 3-Oxotetradecanoyl-CoA + H+ + NADH in the cytosol. 3-hydroxyacyl-CoA dehydrogenase (3-oxotetradecanoyl-CoA) (EC 1.1.1.35), encoded by WP_072475249.1 or WP_072480386.1.
- Acetyl-CoA + Tetradecanoyl-CoA (n-C14:0CoA) <-> 3-Oxohexadecanoyl-CoA + CoA in the cytosol. Acetyl-CoA C-acyltransferase (tetradecanoyl-CoA) (r) (EC 2.3.1.9), encoded by WP_072476380.1 or WP_072478387.1 or WP_072478977.1 or WP_072481813.1.
- 3-Oxohexadecanoyl-CoA + H+ + NADH <-> (S)-3-Hydroxyhexadecanoyl-CoA + NAD+ in the cytosol. 3-hydroxyacyl-CoA dehydrogenase (3-oxohexadecanoyl-CoA) (EC 1.1.1.35), encoded by WP_072476705.1 or WP_072477739.1 or WP_072479618.1 or WP_072480386.1.
- (S)-3-Hydroxyhexadecanoyl-CoA + NAD+ -> 3-Oxohexadecanoyl-CoA + H+ + NADH in the cytosol. 3-hydroxyacyl-CoA dehydrogenase (3-oxohexadecanoyl-CoA) (EC 1.1.1.35), encoded by WP_072475249.1 or WP_072480386.1.
- 3-Oxooctadecanoyl-CoA + CoA <-> Acetyl-CoA + Palmitoyl-CoA (n-C16:0CoA) in the cytosol. Acetyl-CoA acyltransferase (hexadecanoyl-CoA), (r), encoded by WP_072478387.1 or WP_072478977.1 or WP_072481813.1.
- Acetyl-CoA + ATP + Bicarbonate -> ADP + H+ + Malonyl-CoA + Phosphate in the cytosol. Acetyl-CoA carboxylase (EC 6.4.1.2), encoded by WP_072474553.1 and WP_072474717.1.
- Acyl carrier protein + Malonyl-CoA <-> CoA + Malonyl-[acyl-carrier protein] in the cytosol. Malonyl-CoA-ACP transacylase (EC 2.3.1.86), encoded by WP_072480846.1.
- Acetyl-ACP + H+ + Malonyl-[acyl-carrier protein] -> Acyl carrier protein + Acetoacetyl-ACP + CO2 in the cytosol. Beta-ketoacyl-ACP synthase (EC 2.3.1.86), encoded by WP_072478127.1 or WP_072479520.1 or WP_072481975.1 or WP_084742887.1 or (WP_072478127.1 and WP_072478169.1).
- Acyl carrier protein + Acetyl-CoA <-> Acetyl-ACP + CoA in the cytosol. Acetyl-CoA ACP transacylase (EC 2.3.1.86), encoded by WP_072478127.1 or WP_072478169.1 or WP_072479520.1 or (WP_072475096.1 and WP_072476991.1) or (WP_072476991.1 and WP_072478169.1).
- Acetyl-CoA + H+ + Malonyl-[acyl-carrier protein] -> Acetoacetyl-ACP + CO2 + CoA in the cytosol. Beta-ketoacyl-ACP synthase (2) (EC 2.3.1.180), encoded by WP_072475096.1 or WP_072478127.1 or WP_072478169.1 or WP_072479520.1 or (WP_072478127.1 and WP_072478169.1).
- Dodecanoyl-ACP (n-C12:0ACP) + 2 H+ + Malonyl-[acyl-carrier protein] + NADPH -> (R)-3-Hydroxytetradecanoyl-[acyl-carrier protein] + Acyl carrier protein + CO2 + NADP+ in the cytosol. 3-hydroxy-myristoyl-ACP synthesis, encoded by (WP_072477264.1 and WP_072481975.1) or (WP_072478127.1 and WP_072478169.1 and WP_072479769.1) or (WP_072478127.1 and WP_072478169.1 and WP_072482114.1).
- H+ + Malonyl-[acyl-carrier protein] -> Acetyl-ACP + CO2 in the cytosol. Malonyl-ACP decarboxylase (EC 4.1.1.87), encoded by WP_072478127.1 or WP_072479520.1.
- 3-Oxododecanoyl-CoA + CoA -> Acetyl-CoA + Decanoyl-CoA (n-C10:0CoA) in the cytosol. Acetyl-CoA C-acyltransferase (decanoyl-CoA) (r) (EC 2.3.1.9), encoded by WP_072476380.1 or WP_072478387.1 or WP_072478977.1 or WP_072481813.1.
- 3-Oxododecanoyl-CoA + H+ + NADH <-> (S)-3-Hydroxydodecanoyl-CoA + NAD+ in the cytosol. 3-hydroxyacyl-CoA dehydrogenase (3-oxododecanoyl-CoA) (EC 1.1.1.35), encoded by WP_072476705.1 or WP_072477739.1 or WP_072479618.1 or WP_072480386.1.
- (S)-3-Hydroxydodecanoyl-CoA + NAD+ -> 3-Oxododecanoyl-CoA + H+ + NADH in the cytosol. 3-hydroxyacyl-CoA dehydrogenase (3-oxododecanoyl-CoA) (EC 1.1.1.35), encoded by WP_072475249.1 or WP_072480386.1.
- 3-Oxooctadecanoyl-CoA + H+ + NADH <-> (S)-3-Hydroxyoctadecanoyl-CoA + NAD+ in the cytosol. 3-hydroxyacyl-CoA dehydrogenase (3-oxooctadecanoyl-CoA), peroxisomal (EC 1.1.1.35), encoded by WP_072476705.1 or WP_072477739.1 or WP_072479618.1 or WP_072480386.1.
- (S)-3-Hydroxyoctadecanoyl-CoA + NAD+ -> 3-Oxooctadecanoyl-CoA + H+ + NADH in the cytosol. 3-hydroxyacyl-CoA dehydrogenase (3-oxooctadecanoyl-CoA) (EC 1.1.1.35), encoded by WP_072480386.1.

Genes: WP_072476380.1, WP_072478387.1, WP_072478977.1, WP_072480503.1, WP_072481047.1, WP_072481813.1, WP_072482450.1, WP_072474553.1, WP_072474717.1, WP_072475464.1, WP_072477043.1, WP_072477663.1, WP_072480534.1, WP_072480589.1, WP_072481698.1, WP_072482154.1, WP_084743271.1, WP_072478127.1, WP_072478169.1, WP_072479520.1, WP_072475096.1, WP_072476991.1, WP_072478151.1, WP_072478377.1, WP_072479406.1, WP_072479739.1, WP_072481713.1, WP_072482447.1, WP_072480386.1, WP_072478018.1, WP_072476705.1, WP_072477739.1, WP_072479618.1, WP_072475249.1, WP_072481975.1, WP_084742887.1, WP_072477264.1, WP_072479769.1, WP_072482114.1, WP_072480846.1